# Klebsiella oxytoca PLMC1

Carbohydrate-active enzymes of this genome, by CAZy family (locus or protein name [GenBank protein]).
Taxonomy ID: 571
Lineage: cellular organisms; Bacteria; Pseudomonadati; Pseudomonadota; Gammaproteobacteria; Enterobacterales; Enterobacteriaceae; Klebsiella
Glycoside Hydrolases (GH) in 86 proteins; GlycosylTransferases (GT) in 46 proteins; Polysaccharide Lyases (PL) in 7 proteins; Carbohydrate Esterases (CE) in 5 proteins; Auxiliary Activitys (AA) in 1 proteins; Carbohydrate-Binding Modules (CBM) in 22 proteins

GH1
  ACHQIP_19345 [XKB37500.1]
  ACHQIP_21155 [XKB37830.1]
  ACHQIP_06210 [XKB40423.1]
  ACHQIP_06125 [XKB40406.1]
  ACHQIP_12815 [XKB41618.1]
  ACHQIP_09140 [XKB40959.1]
  ACHQIP_04210 [XKB40060.1]
  ACHQIP_05170 [XKB40224.1]
  ACHQIP_07270 [XKB40615.1]
GH2
  ACHQIP_03215 (EbgA) [XKB39871.1]
  ACHQIP_15655 [XKB36814.1]
GH3
  ACHQIP_09180 (BglX) [XKB40967.1]
  ACHQIP_11130 [XKB41316.1]
  ACHQIP_16450 [XKB36957.1]
  ACHQIP_17575 (NagZ) (fragment) [XKB42119.1]
GH4
  ACHQIP_00100 [XKB39291.1]
  ACHQIP_26950 [XKB38886.1]
  ACHQIP_00450 [XKB39352.1]
  ACHQIP_09915 [XKB41103.1]
  ACHQIP_26300 [XKB38766.1]
  ACHQIP_16965 [XKB37056.1]
GH5+CBM35
  ACHQIP_06120 [XKB42008.1]
GH8
  ACHQIP_01135 (BcsZ) [XKB39483.1]
  ACHQIP_01080 [XKB39472.1]
GH13
  ACHQIP_12535 [XKB41566.1]
  ACHQIP_14730 (TreY) [XKB41971.1]
  ACHQIP_26290 (TreC) [XKB38764.1]
  ACHQIP_10275 (AmyA) [XKB41163.1]
  ACHQIP_12565 [XKB41572.1]
  ACHQIP_00860 [XKB39431.1]
GH18
  ACHQIP_17180 [XKB37099.1]
GH18+CBM5
  ACHQIP_24790 [XKB38498.1]
  ACHQIP_20665 [XKB37735.1]
GH19
  ACHQIP_13105 [XKB41670.1]
  ACHQIP_08410 [XKB40825.1]
GH19+CBM73
  ACHQIP_23755 [XKB38301.1]
GH23
  ACHQIP_27210 [XKB38935.1]
  ACHQIP_24940 (SltY) [XKB38527.1]
  ACHQIP_06945 (MltF) [XKB40551.1]
  ACHQIP_03825 (MltC) [XKB39986.1]
  ACHQIP_11110 (EmtA) [XKB41312.1]
  ACHQIP_08500 [XKB40843.1]
GH23+CBM50+CBM50
  ACHQIP_23585 (MltD) [XKB38276.1]
GH24
  ACHQIP_21500 [XKB42160.1]
  ACHQIP_16755 [XKB37015.1]
  ACHQIP_01195 [XKB39494.1]
GH28
  ACHQIP_21290 [XKB37855.1]
  ACHQIP_22845 [XKB38144.1]
GH31
  ACHQIP_19320 [XKB37495.1]
  ACHQIP_00440 (YicI) [XKB39350.1]
GH32
  ACHQIP_21140 [XKB37827.1]
  ACHQIP_05085 [XKB40209.1]
GH33
  ACHQIP_15505 [XKB36785.1]
GH36
  ACHQIP_28615 [XKB39175.1]
GH37
  ACHQIP_11115 [XKB41313.1]
  ACHQIP_01205 [XKB39496.1]
GH39
  ACHQIP_09625 [XKB41049.1]
GH42
  ACHQIP_22065 [XKB37996.1]
GH43
  ACHQIP_24200 [XKB38385.1]
GH43+CBM91
  ACHQIP_03660 [XKB39955.1]
  ACHQIP_03120 [XKB39855.1]
  ACHQIP_16000 [XKB36876.1]
GH53
  ACHQIP_22070 [XKB37997.1]
GH63
  ACHQIP_03190 (YgjK) [XKB39867.1]
GH77
  ACHQIP_01745 (MalQ) [XKB39596.1]
GH78
  ACHQIP_14245 [XKB41882.1]
GH88
  ACHQIP_28695 [XKB39190.1]
GH91
  ACHQIP_28585 [XKB39169.1]
GH102
  ACHQIP_05525 (MltA) [XKB40291.1]
GH103
  ACHQIP_06295 (MltB) [XKB40440.1]
GH105
  ACHQIP_10440 [XKB41188.1]
GH108
  ACHQIP_15775 [XKB36836.1]
  ACHQIP_11745 [XKB41422.1]
  ACHQIP_18070 [XKB37260.1]
  ACHQIP_24800 [XKB38500.1]
GH127
  ACHQIP_07885 [XKB40723.1]
GH186
  ACHQIP_17825 (MdoG) [XKB37215.1]
  ACHQIP_13940 [XKB41825.1]
GHnc
  ACHQIP_00865 [XKB39432.1]
  ACHQIP_16305 [XKB36930.1]
GT2
  ACHQIP_01410 (ArnC) [XKB39533.1]
  ACHQIP_00725 [XKB39406.1]
  ACHQIP_17820 (MdoH) [XKB37214.1]
  ACHQIP_23425 [XKB38246.1]
  ACHQIP_09585 [XKB41041.1]
  ACHQIP_01060 (BcsA) [XKB39469.1]
  ACHQIP_09700 [XKB41063.1]
  ACHQIP_00660 [XKB39393.1]
  ACHQIP_00650 [XKB39391.1]
  ACHQIP_01125 (BcsA) [XKB39481.1]
  ACHQIP_09690 [XKB41061.1]
  ACHQIP_09600 [XKB41044.1]
GT4
  ACHQIP_09695 [XKB41062.1]
  ACHQIP_00665 [XKB39394.1]
  ACHQIP_00670 [XKB39395.1]
  ACHQIP_09595 [XKB41043.1]
  ACHQIP_18585 [XKB37354.1]
  ACHQIP_23430 [XKB38247.1]
  ACHQIP_23435 [XKB38248.1]
  ACHQIP_09610 [XKB41046.1]
GT5
  ACHQIP_01670 (GlgA) [XKB39582.1]
GT9
  ACHQIP_17230 [XKB42115.1]
  ACHQIP_00675 (RfaQ) [XKB39396.1]
  ACHQIP_00685 [XKB39398.1]
  ACHQIP_00705 (RfaF) [XKB39402.1]
  ACHQIP_00700 (RfaC) [XKB39401.1]
GT19
  ACHQIP_23775 (LpxB) [XKB38305.1]
GT20
  ACHQIP_10420 (OtsA) [XKB41184.1]
GT26
  ACHQIP_28065 (WecG) [XKB39078.1]
GT28
  ACHQIP_24300 (MurG) [XKB38405.1]
GT30
  ACHQIP_00655 (WaaA) [XKB39392.1]
GT35
  ACHQIP_01740 (MalP) [XKB39595.1]
  ACHQIP_01675 (GlgP) [XKB39583.1]
GT51
  ACHQIP_01780 (MrcA) [XKB39603.1]
  ACHQIP_02575 (MtgA) [XKB39753.1]
  ACHQIP_07125 (PbpC) [XKB40586.1]
  ACHQIP_23940 (MrcB) [XKB38337.1]
GT56
  ACHQIP_28075 [XKB39080.1]
GT73
  ACHQIP_00695 [XKB39400.1]
GT83
  ACHQIP_01425 (ArnT) [XKB39536.1]
GT111+GT8
  ACHQIP_09680 [XKB41059.1]
GT119
  ACHQIP_20375 (MrdB) [XKB37682.1]
  ACHQIP_24305 (FtsW) [XKB38406.1]
GT120
  ACHQIP_28070 (WzyE) [XKB39079.1]
GT121
  ACHQIP_00690 [XKB39399.1]
PL2
  ACHQIP_18315 [XKB37305.1]
PL9
  ACHQIP_28995 [XKB39243.1]
PL17
  ACHQIP_10800 [XKB41258.1]
PL22
  ACHQIP_05095 [XKB42002.1]
  ACHQIP_05060 [XKB40204.1]
PL38
  ACHQIP_10805 [XKB41259.1]
  ACHQIP_10830 [XKB42054.1]
CE4
  ACHQIP_18375 (PuuE) [XKB37316.1]
CE8
  ACHQIP_14080 [XKB41853.1]
  ACHQIP_19640 [XKB37553.1]
CE9
  ACHQIP_20215 (NagA) [XKB37658.1]
CE11
  ACHQIP_24270 (LpxC) [XKB38399.1]
AA10+CBM73
  ACHQIP_26260 (GbpA) [XKB38759.1]
CBM13
  ACHQIP_25340 (fragment) [XKB38599.1]
CBM34+GH13
  ACHQIP_22610 (MalZ) [XKB42168.1]
CBM41+CBM48+GH13
  ACHQIP_23955 (PulA) [XKB38340.1]
CBM48+GH13
  ACHQIP_01655 (GlgB) [XKB39579.1]
  ACHQIP_14725 (TreZ) [XKB41970.1]
  ACHQIP_14735 (GlgX) [XKB36642.1]
  ACHQIP_01660 (GlgX) [XKB39580.1]
CBM50
  ACHQIP_18480 (LysM) [XKB37335.1]
  ACHQIP_05850 (NlpD) [XKB40355.1]
  ACHQIP_04300 (ActS) [XKB40076.1]
  ACHQIP_10535 (MepM) [XKB41207.1]
CBMnc
  ACHQIP_12180 [XKB41500.1]